Organism: Sulfitobacter donghicola DSW-25 = KCTC 12864 = JCM 14565. Proteins placed by automatic annotation (unreviewed entries).

Member: 3-hydroxyacyl-CoA dehydrogenase (EC 1.1.1.35). Genes: DSW25_17635 (A0A073IEX4), DSW25_05615 (A0A073IJJ8)
  a (3S)-3-hydroxyacyl-CoA + NAD(+) = a 3-oxoacyl-CoA + NADH + H(+) [RHEA:22432]
Other members. Genes: DSW25_13010 (A0A073II14), DSW25_09240 (A0A073IUZ0)

Pathway: fatty acid beta-oxidation (lipid metabolism) in Sulfitobacter donghicola DSW-25 = KCTC 12864 = JCM 14565.
